Organism: Erythrobacter aureus. Proteins placed by automatic annotation (unreviewed entries).

Sub-pathway: (S)-malate from isocitrate
Step 2 of 2: malate synthase (EC 2.3.3.9). Genes: glcB (DVR09_12735, A0A345YGM0)
  glyoxylate + acetyl-CoA + H2O = (S)-malate + CoA + H(+) [RHEA:18181]

Pathway: glyoxylate cycle (carbohydrate metabolism) in Erythrobacter aureus.
